Protein lipoylation via endogenous pathway in Aliigemmobacter aestuarii

Class: Protein modification. Proteins placed by automatic annotation (unreviewed entries).

Sub-pathway: protein N(6)-(lipoyl)lysine from octanoyl-[acyl-carrier-protein]
Step 1 of 2: lipoyl(octanoyl) transferase (EC 2.3.1.181). Genes: lipB (E7811_14560, A0A4S3MN36)
  octanoyl-[ACP] + L-lysyl-[protein] = N(6)-octanoyl-L-lysyl-[protein] + holo-[ACP] + H(+) [RHEA:17665]
Step 2 of 2: lipoyl synthase (EC 2.8.1.8). Genes: lipA (E7811_13030, A0A4S3MNS0)
  [[Fe-S] cluster scaffold protein carrying a second [4Fe-4S](2+) cluster] + N(6)-octanoyl-L-lysyl-[protein] + 2 oxidized [2Fe-2S]-[ferredoxin] + 2 S-adenosyl-L-methionine + 4 H(+) = [[Fe-S] cluster scaffold protein] + N(6)-[(R)-dihydrolipoyl]-L-lysyl-[protein] + 4 Fe(3+) + 2 hydrogen sulfide + 2 5'-deoxyadenosine + 2 L-methionine + 2 reduced [2Fe-2S]-[ferredoxin] [RHEA:16585]
